# Protein biosynthesis > organelle machinery > plastidial ribosome > small ribosomal subunit proteome > component psRPS6

Organism: Secale cereale
Source: MapMan bin assignment (PLAZA 5.0)

Genes assigned to this bin (1):
- GWHGASIY037001

Identifier: 17.7.2.2.6
Parent bin: Protein biosynthesis > organelle machinery > plastidial ribosome > small ribosomal subunit proteome
